MapMan bin: Chromatin organisation > post-translational histone modification > histone deacetylation > HD1 histone deacetylase family > class-I histone deacetylase activities > SNL-HDA19 histone deacetylase complex
Species: Brassica oleracea
Database: MapMan bin assignment (PLAZA 5.0)
Identifier: 12.3.2.1.1.2
Parent bin: Chromatin organisation > post-translational histone modification > histone deacetylation > HD1 histone deacetylase family > class-I histone deacetylase activities
Child terms with annotated genes: Chromatin organisation > post-translational histone modification > histone deacetylation > HD1 histone deacetylase family > class-I histone deacetylase activities > SNL-HDA19 histone deacetylase complex > deacetylase component HDA19 (4); Chromatin organisation > post-translational histone modification > histone deacetylation > HD1 histone deacetylase family > class-I histone deacetylase activities > SNL-HDA19 histone deacetylase complex > key scaffold component SNL (8); Chromatin organisation > post-translational histone modification > histone deacetylation > HD1 histone deacetylase family > class-I histone deacetylase activities > SNL-HDA19 histone deacetylase complex > associated component SAP18 (2); Chromatin organisation > post-translational histone modification > histone deacetylation > HD1 histone deacetylase family > class-I histone deacetylase activities > SNL-HDA19 histone deacetylase complex > associated component SAP30 (5); Chromatin organisation > post-translational histone modification > histone deacetylation > HD1 histone deacetylase family > class-I histone deacetylase activities > SNL-HDA19 histone deacetylase complex > associated component HDC1/Rxt3 (2)

Chromatin organisation > post-translational histone modification > histone deacetylation > HD1 histone deacetylase family > class-I histone deacetylase activities > SNL-HDA19 histone deacetylase complex > deacetylase component HDA19 (4):
- BolC1t05736H
- BolC3t18606H
- BolC3t18610H
- BolC9t53830H

Chromatin organisation > post-translational histone modification > histone deacetylation > HD1 histone deacetylase family > class-I histone deacetylase activities > SNL-HDA19 histone deacetylase complex > key scaffold component SNL (8):
- BolC1t03619H
- BolC1t05951H
- BolC2t06677H
- BolC3t13287H
- BolC4t24149H
- BolC5t29610H
- BolC6t38755H
- BolC6t39465H

Chromatin organisation > post-translational histone modification > histone deacetylation > HD1 histone deacetylase family > class-I histone deacetylase activities > SNL-HDA19 histone deacetylase complex > associated component SAP18 (2):
BolC3t15361H, BolC4t22280H

Chromatin organisation > post-translational histone modification > histone deacetylation > HD1 histone deacetylase family > class-I histone deacetylase activities > SNL-HDA19 histone deacetylase complex > associated component SAP30 (5):
BolC2t09259H, BolC5t30478H, BolC6t39942H, BolC8t49565H, BolC8t51826H

Chromatin organisation > post-translational histone modification > histone deacetylation > HD1 histone deacetylase family > class-I histone deacetylase activities > SNL-HDA19 histone deacetylase complex > associated component HDC1/Rxt3 (2):
- BolC9t59599H
- BolC3t12968H
